Prephenate biosynthesis in Shigella flexneri

Class: Metabolic intermediate biosynthesis. Proteins placed by automatic annotation (unreviewed entries).

Sub-pathway: prephenate from chorismate
Step 1 of 1: chorismate mutase (EC 5.4.99.5); prephenate dehydrogenase (EC 1.3.1.12). Genes: tyrA (SF2660, A0A0H2V1E6)
  chorismate = prephenate [RHEA:13897]
  prephenate + NAD(+) = 3-(4-hydroxyphenyl)pyruvate + CO2 + NADH [RHEA:13869]
